Pathway: Carotenoid biosynthesis - Temperatibacter marinus
KEGG pathway tmk00906
Organism: Temperatibacter marinus (Prokaryotes > Bacteria > Alphaproteobacteria > Temperatibacter)
Derived from the reference map by orthology, which does not show that the pathway is active here.
Class: Metabolism > Metabolism of terpenoids and polyketides

Reactions
Geranylgeranyl diphosphate => Prephytoene diphosphate. 2 Geranylgeranyl diphosphate <=> Diphosphate + Prephytoene diphosphate (R02065, EC 2.5.1.32). Catalysed by 15-cis-phytoene synthase: QGN29_11650.
Prephytoene diphosphate => 15-cis-Phytoene. Prephytoene diphosphate <=> Diphosphate + 15-cis-Phytoene (R04218, EC 2.5.1.32). Catalysed by 15-cis-phytoene synthase: QGN29_11650.
Prephytoene diphosphate => 15-cis-Phytoene. Prephytoene diphosphate <=> all-trans-Phytoene + Diphosphate (R07270, EC 2.5.1.32). Catalysed by 15-cis-phytoene synthase: QGN29_11650.
